MapMan bin: Protein modification > targeting peptide maturation > endomembrane system
Species: Oryza sativa ssp. indica
Database: MapMan bin assignment (PLAZA 5.0)
Identifier: 18.11.1
Parent bin: Protein modification > targeting peptide maturation
Child terms with annotated genes: Protein modification > targeting peptide maturation > endomembrane system > SPC endoplasmic signal peptidase complex (6); Protein modification > targeting peptide maturation > endomembrane system > site-1 protease (S1P) (1); Protein modification > targeting peptide maturation > endomembrane system > site-2 protease (S2P) (1); Protein modification > targeting peptide maturation > endomembrane system > signal peptidase (SPP) (7); Protein modification > targeting peptide maturation > endomembrane system > gamma secretase complex (4)

Protein modification > targeting peptide maturation > endomembrane system > SPC endoplasmic signal peptidase complex (6):
OsR498G0408653400.01, OsR498G0917939200.01, OsR498G0100110900.01, OsR498G0612084600.01, OsR498G0204132400.01, OsR498G0510371300.01

Protein modification > targeting peptide maturation > endomembrane system > site-1 protease (S1P) (1):
OsR498G0611674900.01

Protein modification > targeting peptide maturation > endomembrane system > site-2 protease (S2P) (1):
- OsR498G0101676600.01

Protein modification > targeting peptide maturation > endomembrane system > signal peptidase (SPP) (7):
- OsR498G0205028900.01
- OsR498G0102565500.01
- OsR498G0510915300.01
- OsR498G1018638000.01
- OsR498G1120016900.01
- OsR498G0613348100.01
- OsR498G0202851700.01

Protein modification > targeting peptide maturation > endomembrane system > gamma secretase complex (4):
OsR498G0100655000.01 OsR498G0102739900.01 OsR498G0203393900.01 OsR498G0204728000.01
